AGORA2 Paraeggerthella hongkongensis RC2 2: Pyrimidine synthesis
Organism: Paraeggerthella hongkongensis RC2 2
9 reactions and 12 genes.
Reactions are grouped by the subsystem they have in other AGORA2 strains.

reaction | equation | compartment | EC | gene rule | PMID
Carbamoyl-Phosphate Synthase (Glutamine-Hydrolysing) | 2 ATP + L-glutamine + Water + Bicarbonate => 2 ADP + Carbamoyl phosphate + L-glutamate + 2 proton + hydrogenphosphate | cytoplasm | 6.3.5.5 | C1879_RS00165 and C1879_RS00160 | -
aspartate carbamoyltransferase | L-aspartate + Carbamoyl phosphate => N-Carbamoyl-L-aspartate + proton + hydrogenphosphate | cytoplasm | 2.1.3.2 | C1879_RS00210 | -
Dihydroorotase | (S)-dihydroorotate + Water <=> N-Carbamoyl-L-aspartate + proton | cytoplasm | 3.5.2.3 | C1879_RS00205 | -
dihydoorotic acid dehydrogenase (quinone8) | (S)-dihydroorotate + Ubiquinone-8 => Orotate + Ubiquinol-8 | cytoplasm | 1.3.5.2 | C1879_RS00150 and C1879_RS00145 | -
Orotidine-5-phosphate pyrophosphate phosphoribosyltransferase | Orotate + 5-Phospho-alpha-D-ribose 1-diphosphate => Orotidine 5-phosphate + Diphosphate | cytoplasm | 2.4.2.10 | C1879_RS11225 | -
Orotidine-5-Phosphate Decarboxylase | proton + Orotidine 5-phosphate => Carbon dioxide + UMP | cytoplasm | 4.1.1.23 | C1879_RS00140 | -
dihydroorotic acid (menaquinone-8) | (S)-dihydroorotate + Menaquinone 8 => Menaquinol 8 + Orotate | cytoplasm | 1.3.5.2 | C1879_RS00150 and C1879_RS00145 | -
thymidine kinase GTPThymidine | GTP + Thymidine => dTMP + GDP + proton | cytoplasm | 2.7.1.21 | - | -
yUMP synthetase | alpha-D-Ribose 5-phosphate + uracil <=> Water + Pseudouridine 5-phosphate | cytoplasm | 4.2.1.70 | (C1879_RS05815 and C1879_RS06480) or (unknown gene and C1879_RS01950 and unknown genes and C1879_RS00875) | -